Organism: Actinoplanes campanulatus. Proteins placed by automatic annotation (unreviewed entries).

Sub-pathway: IMP from 5-formamido-1-(5-phospho-D-ribosyl)imidazole-4-carboxamide
Step 1 of 1: IMP cyclohydrolase (EC 3.5.4.10); phosphoribosylaminoimidazolecarboxamide formyltransferase (EC 2.1.2.3). Genes: purH (FHR83_005202, A0A7W5FGG9)
  IMP + H2O = 5-formamido-1-(5-phospho-D-ribosyl)imidazole-4-carboxamide [RHEA:18445]
  (6R)-10-formyltetrahydrofolate + 5-amino-1-(5-phospho-beta-D-ribosyl)imidazole-4-carboxamide = 5-formamido-1-(5-phospho-D-ribosyl)imidazole-4-carboxamide + (6S)-5,6,7,8-tetrahydrofolate [RHEA:22192]

Sub-pathway: N(1)-(5-phospho-D-ribosyl)glycinamide from 5-phospho-alpha-D-ribose 1-diphosphate
Step 1 of 2: amidophosphoribosyltransferase (EC 2.4.2.14). Genes: purF (FHR83_007338, A0A7W5APK8)
  5-phospho-beta-D-ribosylamine + L-glutamate + diphosphate = 5-phospho-alpha-D-ribose 1-diphosphate + L-glutamine + H2O [RHEA:14905]
Step 2 of 2: phosphoribosylamine--glycine ligase (EC 6.3.4.13). Genes: purD (FHR83_005466, A0A7W5FGT4), purD (FHR83_007351, A0A7W5FIK8)
  5-phospho-beta-D-ribosylamine + glycine + ATP = N(1)-(5-phospho-beta-D-ribosyl)glycinamide + ADP + phosphate + H(+) [RHEA:17453]

Sub-pathway: N(2)-formyl-N(1)-(5-phospho-D-ribosyl)glycinamide from N(1)-(5-phospho-D-ribosyl)glycinamide (10-formyl THF route)
Step 1 of 1: phosphoribosylglycinamide formyltransferase 1 (EC 2.1.2.2). Genes: purN (FHR83_005201, A0A7W5FGD4)
  N(1)-(5-phospho-beta-D-ribosyl)glycinamide + (6R)-10-formyltetrahydrofolate = N(2)-formyl-N(1)-(5-phospho-beta-D-ribosyl)glycinamide + (6S)-5,6,7,8-tetrahydrofolate + H(+) [RHEA:15053]

Sub-pathway: 5-amino-1-(5-phospho-D-ribosyl)imidazole from N(2)-formyl-N(1)-(5-phospho-D-ribosyl)glycinamide
Step 1 of 2: phosphoribosylformylglycinamidine synthase (EC 6.3.5.3). Genes: purS (FHR83_007342, A0A7W5ANP6), purL (FHR83_007340, A0A7W5ANP8)
  N(2)-formyl-N(1)-(5-phospho-beta-D-ribosyl)glycinamide + L-glutamine + ATP + H2O = 2-formamido-N(1)-(5-O-phospho-beta-D-ribosyl)acetamidine + L-glutamate + ADP + phosphate + H(+) [RHEA:17129]
Step 1 of 2: phosphoribosylformylglycinamidine synthase (EC 6.3.5.3); glutaminase (EC 3.5.1.2). Genes: purQ (FHR83_007341, A0A7W5ANN3)
  N(2)-formyl-N(1)-(5-phospho-beta-D-ribosyl)glycinamide + L-glutamine + ATP + H2O = 2-formamido-N(1)-(5-O-phospho-beta-D-ribosyl)acetamidine + L-glutamate + ADP + phosphate + H(+) [RHEA:17129]
  L-glutamine + H2O = L-glutamate + NH4(+) [RHEA:15889]
Step 2 of 2: phosphoribosylformylglycinamidine cyclo-ligase (EC 6.3.3.1). Genes: purM (FHR83_007337, A0A7W5ANS4)
  2-formamido-N(1)-(5-O-phospho-beta-D-ribosyl)acetamidine + ATP = 5-amino-1-(5-phospho-beta-D-ribosyl)imidazole + ADP + phosphate + H(+) [RHEA:23032]

Sub-pathway: 5-amino-1-(5-phospho-D-ribosyl)imidazole-4-carboxylate from 5-amino-1-(5-phospho-D-ribosyl)imidazole (N5-CAIR route)
Step 1 of 2: 5-(carboxyamino)imidazole ribonucleotide synthase (EC 6.3.4.18). Genes: purK (FHR83_005281, A0A7W5AJT8)
  5-amino-1-(5-phospho-beta-D-ribosyl)imidazole + hydrogencarbonate + ATP = 5-carboxyamino-1-(5-phospho-D-ribosyl)imidazole + ADP + phosphate + 2 H(+) [RHEA:19317]
Step 2 of 2: 5-(carboxyamino)imidazole ribonucleotide mutase (EC 5.4.99.18). Genes: purE (FHR83_005282, A0A7W5AKU1)
  5-carboxyamino-1-(5-phospho-D-ribosyl)imidazole + H(+) = 5-amino-1-(5-phospho-D-ribosyl)imidazole-4-carboxylate [RHEA:13193]

Sub-pathway: 5-amino-1-(5-phospho-D-ribosyl)imidazole-4-carboxamide from 5-amino-1-(5-phospho-D-ribosyl)imidazole-4-carboxylate
Step 1 of 2: phosphoribosylaminoimidazolesuccinocarboxamide synthase (EC 6.3.2.6). Genes: FHR83_005482 (A0A7W5AK68), purC (FHR83_005970, A0A7W5FH99)
  5-amino-1-(5-phospho-D-ribosyl)imidazole-4-carboxylate + L-aspartate + ATP = (2S)-2-[5-amino-1-(5-phospho-beta-D-ribosyl)imidazole-4-carboxamido]succinate + ADP + phosphate + 2 H(+) [RHEA:22628]
Step 2 of 2: adenylosuccinate lyase (EC 4.3.2.2). Genes: FHR83_007344 (A0A7W5AP11)
  (2S)-2-[5-amino-1-(5-phospho-beta-D-ribosyl)imidazole-4-carboxamido]succinate = 5-amino-1-(5-phospho-beta-D-ribosyl)imidazole-4-carboxamide + fumarate [RHEA:23920]
  N(6)-(1,2-dicarboxyethyl)-AMP = fumarate + AMP [RHEA:16853]

Sub-pathway: formate from 10-formyl-5,6,7,8-tetrahydrofolate
Step 1 of 1: formyltetrahydrofolate deformylase (EC 3.5.1.10). Genes: purU (FHR83_009012, A0A7W5AT00), purU (FHR83_005598, A0A7W5FGU9)
  (6R)-10-formyltetrahydrofolate + H2O = (6S)-5,6,7,8-tetrahydrofolate + formate + H(+) [RHEA:19833]

Not placed at a step:
Other members. Genes: FHR83_005594 (A0A7W5AKS5)

Pathway: IMP biosynthesis via de novo pathway (purine metabolism) in Actinoplanes campanulatus.
